A KEGG organism pathway
Organism: Ectobacillus sp. JY-23 (Prokaryotes > Bacteria > Bacilli > Ectobacillus)
The steps and any description are KEGG's general ones. This genome's genes are matched to them by orthology.

Interactions and regulation (reference wiring, genes placed by orthology)
ptsP activates ptsH/MUG87_01105 [ptsH] by phosphorylation.
ptsH/MUG87_01105 [ptsH] activates MUG87_11685 [crr], MUG87_14720 [scrA]/MUG87_16490 [scrA], the complex of MUG87_10515 [celB]/MUG87_19270 [celB] + MUG87_10520 [celA]/MUG87_19265 [celA] + MUG87_10510 [celC]/MUG87_19290 [celC] and ptsG by phosphorylation.
MUG87_11685 [crr] is linked to D-Glucose 6-phosphate (relation type not given).
ptsG is linked to D-Glucose 6-phosphate (relation type not given).
MUG87_11685 [crr] is linked to Maltose 6'-phosphate/D-Glucose 6-phosphate (relation type not given).
MUG87_14720 [scrA]/MUG87_16490 [scrA] is linked to Sucrose 6-phosphate (relation type not given).
MUG87_11685 [crr] is linked to Arbutin 6-phosphate/Salicin 6-phosphate/6-Phospho-beta-D-glucosyl-(1,4)-D-glucose (relation type not given).
MUG87_11685 [crr] is linked to N-Acetylmuramic acid 6-phosphate (relation type not given).
MUG87_11685 [crr] is linked to alpha,alpha'-Trehalose 6-phosphate (relation type not given).
The complex of MUG87_10515 [celB]/MUG87_19270 [celB] + MUG87_10520 [celA]/MUG87_19265 [celA] + MUG87_10510 [celC]/MUG87_19290 [celC] is linked to N,N'-Diacetylchitobiose 6'-phosphate/6-Phospho-beta-D-glucosyl-(1,4)-D-glucose (relation type not given).
D-Glucose is linked to MUG87_11685 [crr] (relation type not given).
Maltose/D-Glucose is linked to MUG87_11685 [crr] (relation type not given).
D-Glucose/D-Glucoside is linked to ptsG (relation type not given).
Sucrose is linked to MUG87_14720 [scrA]/MUG87_16490 [scrA] (relation type not given).
Arbutin/Salicin/Cellobiose is linked to MUG87_11685 [crr] (relation type not given).
alpha,alpha-Trehalose is linked to MUG87_11685 [crr] (relation type not given).
N-Acetylmuramate is linked to MUG87_11685 [crr] (relation type not given).
Cellobiose/Chitobiose is linked to the complex of MUG87_10515 [celB]/MUG87_19270 [celB] + MUG87_10520 [celA]/MUG87_19265 [celA] + MUG87_10510 [celC]/MUG87_19290 [celC] (relation type not given).

Genes
ptsP (MUG87_06920): phosphoenolpyruvate--protein phosphotransferase [K08483; EC 2.7.3.9]
MUG87_01105: HPr family phosphocarrier protein [K02784]
ptsH (MUG87_06925): phosphocarrier protein HPr [K02784]
ptsG (MUG87_06930): glucose-specific PTS transporter subunit IIBC [K20118; EC 2.7.1.199]
MUG87_11685: PTS glucose transporter subunit IIA [K02777; EC 2.7.1.-]
MUG87_12250: PTS transporter subunit IIBC [K20108; EC 2.7.1.208]
MUG87_14720: PTS transporter subunit EIIC [K02810; EC 2.7.1.211]
MUG87_16490: PTS transporter subunit EIIC [K02810; EC 2.7.1.211]
MUG87_10510: PTS lactose/cellobiose transporter subunit IIA [K02759; EC 2.7.1.196, 2.7.1.205]
MUG87_19290: PTS lactose/cellobiose transporter subunit IIA [K02759; EC 2.7.1.196, 2.7.1.205]
MUG87_10520: PTS sugar transporter subunit IIB [K02760; EC 2.7.1.196, 2.7.1.205]
MUG87_19265: PTS sugar transporter subunit IIB [K02760; EC 2.7.1.196, 2.7.1.205]
MUG87_10515: PTS transporter subunit EIIC [K02761]
MUG87_19270: PTS sugar transporter subunit IIC [K02761]

The pathway described above: Phosphotransferase system (PTS) - Ectobacillus sp. JY-23
KEGG pathway ecto02060
Class: Environmental Information Processing > Membrane transport
